Butanoate metabolism - Metapseudomonas resinovorans
KEGG pathway pre00650
Organism: Metapseudomonas resinovorans (Prokaryotes > Bacteria > other Gammaproteobacteria > Metapseudomonas)
Derived from the reference map by orthology, which does not show that the pathway is active here.
Class: Metabolism > Carbohydrate metabolism

GABA (gamma-Aminobutyrate) shunt (module M00027, partly present):
1. L-Glutamate => 4-Aminobutanoate. Reaction R00261. No gene is listed for this step.
2. 4-Aminobutanoate <=> Succinate semialdehyde. 4-Aminobutanoate + 2-Oxoglutarate <=> Succinate semialdehyde + L-Glutamate (R01648, EC 2.6.1.19). Catalysed by 5-aminovalerate/4-aminobutyrate aminotransferase: PCA10_01250, PCA10_49670. Alternatively: 4-Aminobutanoate + Pyruvate <=> Succinate semialdehyde + L-Alanine (R10178, EC 2.6.1.96). Catalysed by 4-aminobutyrate---pyruvate transaminase: PCA10_49520.
3. Succinate semialdehyde => Succinate. Succinate semialdehyde + NAD+ + H2O <=> Succinate + NADH + H+ (R00713, EC 1.2.1.16, 1.2.1.24). Catalysed by succinate-semialdehyde dehydrogenase / glutarate-semialdehyde dehydrogenase: PCA10_01240, PCA10_49680; succinate-semialdehyde dehydrogenase: PCA10_31120. Alternatively: Succinate semialdehyde + NADP+ + H2O <=> Succinate + NADPH + H+ (R00714, EC 1.2.1.16, 1.2.1.79). Catalysed by succinate-semialdehyde dehydrogenase / glutarate-semialdehyde dehydrogenase: PCA10_01240, PCA10_49680; succinate-semialdehyde dehydrogenase: PCA10_31120.

Ketone body biosynthesis, acetyl-CoA => acetoacetate/3-hydroxybutyrate/acetone (module M00088, partly present):
1. Acetyl-CoA <=> Acetoacetyl-CoA. 2 Acetyl-CoA <=> CoA + Acetoacetyl-CoA (R00238, EC 2.3.1.9). Catalysed by acetyl-CoA C-acetyltransferase: fadA (PCA10_22590), PCA10_27910, PCA10_28530, PCA10_32420, PCA10_34770, PCA10_47890, PCA10_48970, PCA10_50540.
2. Acetoacetyl-CoA + Acetyl-CoA => (S)-3-Hydroxy-3-methylglutaryl-CoA. Reaction R01978. No gene is listed for this step.
3. (S)-3-Hydroxy-3-methylglutaryl-CoA => Acetoacetate + Acetyl-CoA. (S)-3-Hydroxy-3-methylglutaryl-CoA <=> Acetyl-CoA + Acetoacetate (R01360, EC 4.1.3.4). Catalysed by hydroxymethylglutaryl-CoA lyase: hmgL (PCA10_34740).
4. Acetoacetate <=> (R)-3-Hydroxybutanoate. (R)-3-Hydroxybutanoate + NAD+ <=> Acetoacetate + NADH + H+ (R01361, EC 1.1.1.30). Catalysed by 3-hydroxybutyrate dehydrogenase: bdhA (PCA10_35300).
5. From the product of step 3: Acetoacetate => Acetone. Reaction R01366. No gene is listed for this step.

Further reactions:
  Acetoacetate <=> Acetoacetyl-CoA. Succinyl-CoA + Acetoacetate <=> Succinate + Acetoacetyl-CoA (R00410, EC 2.8.3.5). Catalysed by 3-oxoacid CoA-transferase subunit A: dhcA (PCA10_34790); 3-oxoacid CoA-transferase subunit B: dhcB (PCA10_34780).
  Acetoacetate => Acetoacetyl-CoA. ATP + Acetoacetate + CoA <=> AMP + Diphosphate + Acetoacetyl-CoA (R01357, EC 6.2.1.16). Catalysed by acetoacetyl-CoA synthetase: PCA10_34810.
  Succinate <=> Fumarate. Quinone + Succinate <=> Hydroquinone + Fumarate (R02164, EC 1.3.5.1). Catalysed by succinate dehydrogenase flavoprotein subunit: sdhA (PCA10_21660); succinate dehydrogenase iron-sulfur subunit: sdhB (PCA10_21670); succinate dehydrogenase cytochrome b subunit: sdhC (PCA10_21640); succinate dehydrogenase membrane anchor subunit: sdhD (PCA10_21650).
  Pyruvate => (S)-2-Acetolactate. (S)-2-Acetolactate + CO2 <=> 2 Pyruvate (R00226, EC 2.2.1.6). Catalysed by acetolactate synthase I/II/III large subunit: PCA10_15610, PCA10_24310, ilvB (PCA10_48640); acetolactate synthase I/III small subunit: ilvH (PCA10_48630).
  Butanal => Butanoyl-CoA. Butanal + CoA + NAD+ <=> Butanoyl-CoA + NADH + H+ (R01172, EC 1.2.1.10, 1.2.1.87). Catalysed by acetaldehyde dehydrogenase: PCA10_33750, carF (PCA10_p0380); acetaldehyde/propanal dehydrogenase: PCA10_13830.
  Butanoyl-CoA => Crotonoyl-CoA. Butanoyl-CoA + FAD <=> FADH2 + Crotonoyl-CoA (R01175, EC 1.3.8.1). Catalysed by butyryl-CoA dehydrogenase: PCA10_32410.
  Crotonoyl-CoA <=> (S)-3-Hydroxybutanoyl-CoA. (S)-3-Hydroxybutanoyl-CoA <=> Crotonoyl-CoA + H2O (R03026, EC 4.2.1.17). Catalysed by enoyl-CoA hydratase: PCA10_32400, paaF (PCA10_32620); 3-hydroxyacyl-CoA dehydrogenase / enoyl-CoA hydratase / 3-hydroxybutyryl-CoA epimerase: fadB (PCA10_22600); 3-hydroxyacyl-CoA dehydrogenase / enoyl-CoA hydratase / 3-hydroxybutyryl-CoA epimerase / enoyl-CoA isomerase: fadB (PCA10_21100).
  (S)-3-Hydroxybutanoyl-CoA <=> Acetoacetyl-CoA. (S)-3-Hydroxybutanoyl-CoA + NAD+ <=> Acetoacetyl-CoA + NADH + H+ (R01975, EC 1.1.1.35). Catalysed by 3-hydroxyacyl-CoA dehydrogenase / enoyl-CoA hydratase / 3-hydroxybutyryl-CoA epimerase: fadB; 3-hydroxyacyl-CoA dehydrogenase / enoyl-CoA hydratase / 3-hydroxybutyryl-CoA epimerase / enoyl-CoA isomerase: fadB; 3-hydroxyacyl-CoA dehydrogenase: PCA10_29800.
  (S)-3-Hydroxybutanoyl-CoA <=> Acetoacetyl-CoA. (S)-3-Hydroxybutanoyl-CoA + NADP+ <=> Acetoacetyl-CoA + NADPH + H+ (R01976, EC 1.1.1.157). Catalysed by 3-hydroxybutyryl-CoA dehydrogenase: PCA10_29580, paaH (PCA10_32640).
  (S)-3-Hydroxybutanoyl-CoA <=> (R)-3-Hydroxybutanoyl-CoA (R03276, EC 5.1.2.3). Catalysed by 3-hydroxyacyl-CoA dehydrogenase / enoyl-CoA hydratase / 3-hydroxybutyryl-CoA epimerase: fadB; 3-hydroxyacyl-CoA dehydrogenase / enoyl-CoA hydratase / 3-hydroxybutyryl-CoA epimerase / enoyl-CoA isomerase: fadB.
  (R)-3-Hydroxybutanoyl-CoA <=> Crotonoyl-CoA. (R)-3-Hydroxybutanoyl-CoA <=> Crotonoyl-CoA + H2O (R03027, EC 4.2.1.55). Catalysed by 3-hydroxybutyryl-CoA dehydratase: phaJ (PCA10_41660).
  (R)-3-Hydroxybutanoyl-CoA <=> Poly-beta-hydroxybutyrate. n (R)-3-Hydroxybutanoyl-CoA <=> Poly-beta-hydroxybutyrate + n CoA (R04254, EC 2.3.1.304). Catalysed by poly[(R)-3-hydroxyalkanoate] polymerase subunit PhaC: phaC (PCA10_33800), phaC1 (PCA10_52770), phaC2 (PCA10_52790).
  2-Hydroxyglutarate <=> 2-Hydroxyglutaryl-CoA. Acetyl-CoA + 2-Hydroxyglutarate <=> Acetate + 2-Hydroxyglutaryl-CoA (R04000, EC 2.8.3.12). Catalysed by glutaconate CoA-transferase, subunit A: catI (PCA10_26010); glutaconate CoA-transferase, subunit B: catJ (PCA10_26020).
  Succinyl-CoA <=> Succinate. Succinyl-CoA + Acetate <=> Acetyl-CoA + Succinate (R10343, EC 2.8.3.18). Catalysed by succinyl-CoA:acetate CoA-transferase: PCA10_01110.
